Organism: Zea mays HP301
Source: MaizeGDB_E2P2_HP301 E2P2 pathway table (computationally predicted pathway/genome database)
The source copy stores no step order; order and directions below are inferred from shared metabolites.

Reactions in order:
1. L-tyrosine + dioxygen + a reduced [NADPH-hemoprotein reductase] => N-hydroxy-L-tyrosine + H2O + an oxidized [NADPH-hemoprotein reductase] + H+ (EC 1.14.13.41)
   no enzyme is linked to this step in the database
2. N-hydroxy-L-tyrosine + dioxygen + a reduced [NADPH-hemoprotein reductase] => N,N-dihydroxy-L-tyrosine + an oxidized [NADPH-hemoprotein reductase] + H2O (EC 1.14.13.41)
   no enzyme is linked to this step in the database
3. H+ + N,N-dihydroxy-L-tyrosine => (E)-4-hydroxyphenylacetaldehyde oxime + CO2 + H2O (EC 1.14.13.41)
   no enzyme is linked to this step in the database
4. (E)-4-hydroxyphenylacetaldehyde oxime + dioxygen + a reduced [NADPH-hemoprotein reductase] => 1-aci-nitro-2-(4-hydroxyphenyl)ethane + an oxidized [NADPH-hemoprotein reductase] + H2O
   no enzyme is linked to this step in the database
5. 1-aci-nitro-2-(4-hydroxyphenyl)ethane + glutathione => (E)-1-(glutathion-S-yl)-N-hydroxy-2-(4-hydroxyphenyl)ethan-1-imine + H2O (spontaneous)
6. (E)-1-(glutathion-S-yl)-N-hydroxy-2-(4-hydroxyphenyl)ethan-1-imine + H2O => (E)-1-(L-cysteinylglycin-S-yl)-N-hydroxy-2-(4-hydroxyphenyl)ethan-1-imine + L-glutamate (EC 3.4.19.16)
   enzyme: glucosinolate gamma-glutamyl hydrolase, encoded by Zm00027ab053740, Zm00027ab100490, Zm00027ab210510, Zm00027ab221130
7. (E)-1-(L-cysteinylglycin-S-yl)-N-hydroxy-2-(4-hydroxyphenyl)ethan-1-imine + H2O => (E)-1-(L-cystein-S-yl)-N-hydroxy-2-(4-hydroxyphenyl)ethan-1-imine + glycine (EC 3.4.13.23)
   no enzyme is linked to this step in the database
8. (E)-1-(L-cystein-S-yl)-N-hydroxy-2-(4-hydroxyphenyl)ethan-1-imine + H2O => (Z)-N-hydroxy-2-(4-hydroxyphenyl)acetimidothioate + pyruvate + ammonium + H+ (EC 4.4.1.13)
   no enzyme is linked to this step in the database
9. (E)-1-(L-cysteinylglycin-S-yl)-N-hydroxy-2-(4-hydroxyphenyl)ethan-1-imine + H2O => (Z)-N-hydroxy-2-(4-hydroxyphenyl)acetimidothioate + L-seryl-glycine + H+ (EC 4.4.1.M2)
   no enzyme is linked to this step in the database
   follows step 6
10. UDP-α-D-glucose + (Z)-N-hydroxy-2-(4-hydroxyphenyl)acetimidothioate => desulfosinalbin + UDP (EC 2.4.1.195)
   no enzyme is linked to this step in the database
   follows step 8
11. 3'-phosphoadenylyl-sulfate + desulfosinalbin => adenosine 3',5'-bisphosphate + sinalbin + H+ (EC 2.8.2.24)
   enzyme: aromatic desulfoglucosinolate sulfotransferase, encoded by Zm00027ab053520

Genes (5): Zm00027ab053740, Zm00027ab100490, Zm00027ab210510, Zm00027ab221130, Zm00027ab053520

Pathway name: glucosinolate biosynthesis from tyrosine

Identifier: PWY-7901
Pathway class: Glucosinolate Biosynthesis
Expected taxonomic range: Brassicales
